A KEGG organism pathway
Organism: Emys orbicularis (European pond turtle) (Eukaryotes > Animals > Reptiles > Testudines)
Genes are placed on KEGG's reference pathway by orthology. The organism may not use every step.
Only part of this genome's gene assignments is listed here.

## Reaction sequence 1
(1) Choline => Betaine aldehyde. Choline + Acceptor <=> Betaine aldehyde + Reduced acceptor (R01025, EC 1.1.99.1). Catalysed by choline dehydrogenase: CHDH (135881810).
(2) Betaine aldehyde => Betaine. Betaine aldehyde + NAD+ + H2O <=> Betaine + NADH + 2 H+ (R02565, EC 1.2.1.8). Catalysed by aldehyde dehydrogenase family 7 member A1: ALDH7A1 (135880033). Alternatively: Betaine aldehyde + NADP+ + H2O <=> Betaine + NADPH + 2 H+ (R02566, EC 1.2.1.8). Catalysed by aldehyde dehydrogenase family 7 member A1: ALDH7A1.

## Reaction sequence 2
(1) Betaine => N,N-Dimethylglycine. Betaine + L-Homocysteine <=> N,N-Dimethylglycine + L-Methionine (R02821, EC 2.1.1.5). Catalysed by betaine-homocysteine S-methyltransferase: 135880131.
(2) N,N-Dimethylglycine => Sarcosine. N,N-Dimethylglycine + Tetrahydrofolate + Electron-transferring flavoprotein <=> Sarcosine + 5,10-Methylenetetrahydrofolate + Reduced electron-transferring flavoprotein (R01565, EC 1.5.8.4). Catalysed by dimethylglycine dehydrogenase: DMGDH (135880397).
(3) Sarcosine => Glycine. Sarcosine + Tetrahydrofolate + Electron-transferring flavoprotein <=> Glycine + 5,10-Methylenetetrahydrofolate + Reduced electron-transferring flavoprotein (R00611, EC 1.5.8.3). Catalysed by sarcosine dehydrogenase: SARDH (135891285).

## Reaction sequence 3 (genes listed for only part of it)
(1) L-Methionine => S-Adenosyl-L-methionine. Orthophosphate + Diphosphate + S-Adenosyl-L-methionine <=> ATP + L-Methionine + H2O (R00177, EC 2.5.1.6). Catalysed by S-adenosylmethionine synthetase: MAT2A (135873477), 135880346, MAT1A (135881537), MAT2B (135882152).
(2) S-Adenosyl-L-methionine => S-Adenosyl-L-homocysteine. S-Adenosyl-L-methionine + DNA cytosine <=> S-Adenosyl-L-homocysteine + 5-Methylcytosine in DNA (R04858, EC 2.1.1.37). Catalysed by DNA (cytosine-5)-methyltransferase 1: DNMT1 (135891586); DNA (cytosine-5)-methyltransferase 3: DNMT3A (135875658).
(3) S-Adenosyl-L-homocysteine => L-Homocysteine. S-Adenosyl-L-homocysteine + H2O <=> Adenosine + L-Homocysteine (R00192, EC 3.13.2.1). Catalysed by adenosylhomocysteinase: AHCYL1 (135877284), AHCYL2 (135877389), AHCY (135887222).
(4) L-Serine + L-Homocysteine => L-Cystathionine. Reaction R01290.

## Reaction sequence 4 (genes listed for only part of it)
(1) Tetrahydrofolate <=> 5,10-Methylenetetrahydrofolate. 5,10-Methylenetetrahydrofolate + Glycine + H2O <=> Tetrahydrofolate + L-Serine (R00945, EC 2.1.2.1). Catalysed by glycine hydroxymethyltransferase: SHMT1 (135884626), SHMT2 (135891778).
(2) 5,10-Methylenetetrahydrofolate <=> 5,10-Methenyltetrahydrofolate. Reaction R01220 or R01218.
(3) 5,10-Methenyltetrahydrofolate <=> 10-Formyltetrahydrofolate. Reaction R01655.
(4) 10-Formyltetrahydrofolate <=> Tetrahydrofolate. Tetrahydrofolate + Formate + ATP <=> ADP + Orthophosphate + 10-Formyltetrahydrofolate (R00943, EC 6.3.4.3). Catalysed by monofunctional C1-tetrahydrofolate synthase, mitochondrial: MTHFD1L (135875533).

## Further reactions
* Tetrahydrofolate <=> 5,10-Methylenetetrahydrofolate. [Protein]-S8-aminomethyldihydrolipoyllysine + Tetrahydrofolate <=> Dihydrolipoylprotein + 5,10-Methylenetetrahydrofolate + Ammonia (R04125, EC 2.1.2.10). Catalysed by glycine cleavage system T protein (aminomethyltransferase): AMT (135881347).
* 5,10-Methylenetetrahydrofolate => 5-Methyltetrahydrofolate. 5-Methyltetrahydrofolate + NADP+ <=> 5,10-Methylenetetrahydrofolate + NADPH + H+ (R01224, EC 1.5.1.53). Catalysed by methylenetetrahydrofolate reductase (NADPH): MTHFR (135893478).
* Dihydrofolate <=> Tetrahydrofolate. Tetrahydrofolate + NAD+ <=> Dihydrofolate + NADH + H+ (R00936, EC 1.5.1.3). Catalysed by dihydrofolate reductase: DHFR (135880050).
* Dihydrofolate <=> Tetrahydrofolate. Tetrahydrofolate + NADP+ <=> Dihydrofolate + NADPH + H+ (R00939, EC 1.5.1.3). Catalysed by dihydrofolate reductase: DHFR.
* 5,10-Methenyltetrahydrofolate => Folinic acid. Folinic acid <=> 5,10-Methenyltetrahydrofolate + H2O (R02300, EC 2.1.2.10). Catalysed by glycine cleavage system T protein (aminomethyltransferase): AMT.
* 5,10-Methenyltetrahydrofolate => Tetrahydrofolate. 5'-Phosphoribosylglycinamide + 5,10-Methenyltetrahydrofolate + H2O <=> 5'-Phosphoribosyl-N-formylglycinamide + Tetrahydrofolate (R04326, EC 2.1.2.2). Catalysed by phosphoribosylamine--glycine ligase / phosphoribosylglycinamide formyltransferase / phosphoribosylformylglycinamidine cyclo-ligase: 135879617.
* 10-Formyltetrahydrofolate => Tetrahydrofolate. 10-Formyltetrahydrofolate + NADP+ + H2O <=> Tetrahydrofolate + CO2 + NADPH + H+ (R00941, EC 1.5.1.6). Catalysed by formyltetrahydrofolate dehydrogenase: ALDH1L2 (135895397).
* 10-Formyltetrahydrofolate <=> Tetrahydrofolate. 10-Formyltetrahydrofolate + 5'-Phosphoribosylglycinamide <=> Tetrahydrofolate + 5'-Phosphoribosyl-N-formylglycinamide (R04325, EC 2.1.2.2). Catalysed by phosphoribosylamine--glycine ligase / phosphoribosylglycinamide formyltransferase / phosphoribosylformylglycinamidine cyclo-ligase: 135879617.
* 10-Formyltetrahydrofolate <=> Tetrahydrofolate. 10-Formyltetrahydrofolate + 1-(5'-Phosphoribosyl)-5-amino-4-imidazolecarboxamide <=> Tetrahydrofolate + 1-(5'-Phosphoribosyl)-5-formamido-4-imidazolecarboxamide (R04560, EC 2.1.2.3). Catalysed by phosphoribosylaminoimidazolecarboxamide formyltransferase / IMP cyclohydrolase: ATIC (135885388).
* Glycine + S-Adenosyl-L-methionine => Sarcosine + S-Adenosyl-L-homocysteine. S-Adenosyl-L-methionine + Glycine <=> S-Adenosyl-L-homocysteine + Sarcosine (R00367, EC 2.1.1.20). Catalysed by glycine N-methyltransferase: GNMT (135875964).
* Folate => Tetrahydrofolate. Tetrahydrofolate + 2 NAD+ <=> Folate + 2 NADH + 2 H+ (R00937, EC 1.5.1.3). Catalysed by dihydrofolate reductase: DHFR.
* Folate => Tetrahydrofolate. Tetrahydrofolate + 2 NADP+ <=> Folate + 2 NADPH + 2 H+ (R00940, EC 1.5.1.3). Catalysed by dihydrofolate reductase: DHFR.
* Folate <=> Dihydrofolate. Dihydrofolate + NAD+ <=> Folate + NADH + H+ (R02235, EC 1.5.1.3). Catalysed by dihydrofolate reductase: DHFR.
* Folate <=> Dihydrofolate. Dihydrofolate + NADP+ <=> Folate + NADPH + H+ (R02236, EC 1.5.1.3). Catalysed by dihydrofolate reductase: DHFR.

## Other genes on the map
* DLD (135874261): dihydrolipoyl dehydrogenase [K00382; EC 1.8.1.4]

Name of this pathway: One carbon pool by folate - Emys orbicularis (European pond turtle)
KEGG pathway eob00670
Class: Metabolism > Metabolism of cofactors and vitamins

## Modules complete in this genome
* Betaine biosynthesis, choline => betaine (M00555)
* Betaine metabolism, animals, betaine => glycine (M00974)
